# Bacterial secretion system - Bordetella hinzii
KEGG pathway bhz03070
Organism: Bordetella hinzii (Prokaryotes > Bacteria > Betaproteobacteria > Bordetella)
Projected from a reference pathway through KEGG orthologs, so not all of it need apply to this organism.
Class: Environmental Information Processing > Membrane transport

Gram-negative bacteria secrete a wide range of proteins whose functions include biogenesis of organelles, such as pilli and flagella, nutrient acquisition, virulence, and efflux of drugs and other toxins. Six distinct secretion systems have been shown to mediate protein export through the inner and outer membranes of Gram-negative bacteria. These pathways are highly conserved throughout the Gram-negative bacterial species. In Gram-positive bacteria, secreted proteins are commonly translocated across the single membrane by the Sec pathway or the two-arginine (Tat) pathway.

Genes:
* tolC_1 (ACR54_02037): Outer membrane protein TolC precursor [K12340]
* tolC_2 (ACR54_04197): Outer membrane protein TolC precursor [K12340]
* xcpQ (ACR54_00398): Type II secretion system protein D precursor [K02453]
* ACR54_00409: hypothetical protein [K02452]
* epsF_1 (ACR54_00397): Type II secretion system protein F [K02455]
* xcpT (ACR54_00408): Type II secretion system protein G precursor [K02456]
* ACR54_00407: hypothetical protein [K02457]
* ACR54_00406: Bacterial type II secretion system protein I/J [K02458]
* xcpW (ACR54_00405): Type II secretion system protein J precursor [K02459]
* ACR54_00404: General secretion pathway protein K [K02460]
* ACR54_00403: GspL periplasmic domain protein [K02461]
* ACR54_00402: General secretion pathway, M protein [K02462]
* epsE (ACR54_00399): Type II secretion system protein E [K02454; EC 7.4.2.8]
* ACR54_01477: preprotein translocase subunit SecD [K03072]
* ACR54_01476: preprotein translocase subunit SecF [K03074]
* ACR54_00011: preprotein translocase subunit SecE [K03073]
* secG (ACR54_01102): Protein-export membrane protein SecG [K03075]
* ACR54_00060: preprotein translocase subunit SecY [K03076]
* ACR54_01478: preprotein translocase subunit YajC [K03210]
* yidC (ACR54_04619): Membrane protein insertase YidC [K03217]
* ACR54_02041: preprotein translocase subunit SecA [K03070; EC 7.4.2.8]
* ACR54_03931: preprotein translocase subunit SecA [K03070; EC 7.4.2.8]
* ftsY (ACR54_00771): Signal recognition particle receptor FtsY [K03110]
* secB (ACR54_00294): Protein-export protein SecB [K03071]
* ffh (ACR54_00449): Signal recognition particle protein [K03106; EC 3.6.5.4]
* tatA (ACR54_04501): Sec-independent protein translocase protein TatA [K03116]
* tatB (ACR54_04502): Sec-independent protein translocase protein TatB [K03117]
* tatC (ACR54_04503): Sec-independent protein translocase protein TatC [K03118]
* ACR54_00325: Phage-related baseplate assembly protein [K11904]
* ACR54_00320: hypothetical protein [K11903]
* ACR54_00335: hypothetical protein [K11891]
* ACR54_00334: hypothetical protein [K11892]
* clpB_1 (ACR54_00324): Chaperone protein ClpB [K11907]
